A KEGG organism pathway
Organism: Pyrus x bretschneideri (Chinese white pear) (Eukaryotes > Plants > Eudicots > Rose family)
The steps and any description are KEGG's general ones. This genome's genes are matched to them by orthology.

Reactions:
2-Aminoethylphosphonate => CMP-2-aminoethylphosphonate. CTP + 2-Aminoethylphosphonate <=> Diphosphate + CMP-2-aminoethylphosphonate (R04247, EC 2.7.7.14). Catalysed by ethanolamine-phosphate cytidylyltransferase: 103930263, 103934798, 103933772, 103960164.
CMP-2-aminoethylphosphonate => Diacylglyceryl-2-aminoethylphosphonate. CMP-2-aminoethylphosphonate + 1,2-Diacyl-sn-glycerol <=> CMP + Diacylglyceryl-2-aminoethylphosphonate (R04920, EC 2.7.8.1). Catalysed by ethanolaminephosphotransferase: 103965009, 103956232.
N-Trimethyl-2-aminoethylphosphonate => CMP-N-trimethyl-2-aminoethylphosphonate. CTP + N-Trimethyl-2-aminoethylphosphonate <=> Diphosphate + CMP-N-trimethyl-2-aminoethylphosphonate (R02590, EC 2.7.7.15). Catalysed by choline-phosphate cytidylyltransferase: 103945182, 103941110, 103939511, 103953240, 103932420.

Name of this pathway: Phosphonate and phosphinate metabolism - Pyrus x bretschneideri (Chinese white pear)
KEGG pathway pxb00440
Class: Metabolism > Metabolism of other amino acids
